A KEGG organism pathway
Organism: Mycobacterium marseillense (Prokaryotes > Bacteria > Actinomycetota > Mycobacterium)
Derived from the reference map by orthology, which does not show that the pathway is active here.

Reaction sequence 1
1) Pimeloyl-[acyl-carrier protein] => 8-Amino-7-oxononanoate. Pimeloyl-[acyl-carrier protein] + L-Alanine <=> 8-Amino-7-oxononanoate + Acyl-carrier protein + CO2 (R10124, EC 2.3.1.47). Catalysed by 8-amino-7-oxononanoate synthase: CKJ54_13970.
2) New starting compound: Pimeloyl-CoA => 8-Amino-7-oxononanoate. Pimeloyl-CoA + L-Alanine <=> 8-Amino-7-oxononanoate + CoA + CO2 (R03210, EC 2.3.1.47). Catalysed by 8-amino-7-oxononanoate synthase: CKJ54_13970.
3) 8-Amino-7-oxononanoate => 7,8-Diaminononanoate. S-Adenosyl-L-methionine + 8-Amino-7-oxononanoate <=> S-Adenosyl-4-methylthio-2-oxobutanoate + 7,8-Diaminononanoate (R03231, EC 2.6.1.62). Catalysed by adenosylmethionine---8-amino-7-oxononanoate aminotransferase: CKJ54_13975.
4) 7,8-Diaminononanoate => Dethiobiotin. ATP + 7,8-Diaminononanoate + CO2 <=> ADP + Orthophosphate + Dethiobiotin (R03182, EC 6.3.3.3). Catalysed by dethiobiotin synthetase: CKJ54_13965.
5) Dethiobiotin => Biotin. Dethiobiotin + Sulfur donor + 2 S-Adenosyl-L-methionine + 2 e- + 2 H+ <=> Biotin + 2 L-Methionine + 2 5'-Deoxyadenosine (R01078, EC 2.8.1.6). Catalysed by biotin synthase: CKJ54_13920.

Further reactions
3-Ketoglutaryl-[acp] methyl ester => 3-Hydroxyglutaryl-[acp] methyl ester. 3-Ketoglutaryl-[acp] methyl ester + NADPH + H+ <=> 3-Hydroxyglutaryl-[acp] methyl ester + NADP+ (R10116, EC 1.1.1.100). Catalysed by 3-oxoacyl-[acyl-carrier protein] reductase: CKJ54_02490, CKJ54_06915, CKJ54_19295, CKJ54_09310, CKJ54_08270, CKJ54_08275, CKJ54_24255, CKJ54_22995, CKJ54_08110, CKJ54_03775, CKJ54_13015, CKJ54_19130, CKJ54_11040, CKJ54_24320, CKJ54_06990.
3-Ketopimeloyl-[acp] methyl ester => 3-Hydroxypimeloyl-[acp] methyl ester. 3-Ketopimeloyl-[acp] methyl ester + NADPH + H+ <=> 3-Hydroxypimeloyl-[acp] methyl ester + NADP+ (R10120, EC 1.1.1.100). Catalysed by 3-oxoacyl-[acyl-carrier protein] reductase: CKJ54_02490, CKJ54_06915, CKJ54_19295, CKJ54_09310, CKJ54_08270, CKJ54_08275, CKJ54_24255, CKJ54_22995, CKJ54_08110, CKJ54_03775, CKJ54_13015, CKJ54_19130, CKJ54_11040, CKJ54_24320, CKJ54_06990.
8-Amino-7-(carboxyamino)nonanoate => Dethiobiotin. 8-Amino-7-(carboxyamino)nonanoate + ATP <=> Dethiobiotin + ADP + Orthophosphate (R12934, EC 6.3.3.3). Catalysed by dethiobiotin synthetase: CKJ54_13965.
Biotin => Biotinyl-5'-AMP. ATP + Biotin <=> Diphosphate + Biotinyl-5'-AMP (R01074, EC 6.3.4.15). Catalysed by BirA family transcriptional regulator, biotin operon repressor / biotin---[acetyl-CoA-carboxylase] ligase: CKJ54_19620.
Biotinyl-5'-AMP => Holo-[carboxylase]. Biotinyl-5'-AMP + Apo-[carboxylase] <=> AMP + Holo-[carboxylase] (R05145, EC 6.3.4.15). Catalysed by BirA family transcriptional regulator, biotin operon repressor / biotin---[acetyl-CoA-carboxylase] ligase: CKJ54_19620.

Name of this pathway: Biotin metabolism - Mycobacterium marseillense
KEGG pathway mmal00780
Class: Metabolism > Metabolism of cofactors and vitamins

Modules complete in this genome
Biotin biosynthesis, pimeloyl-ACP/CoA => biotin (M00123)
